beta-Lactam resistance - Bartonella krasnovii OE 1-1
KEGG pathway barn01501
Organism: Bartonella krasnovii OE 1-1 (Prokaryotes > Bacteria > Alphaproteobacteria > Bartonella)
Genes are placed on KEGG's reference pathway by orthology. The organism may not use every step.
Class: Human Diseases > Drug resistance: antimicrobial

The beta-lactam antibiotics are the most widely used group of antibiotics, which exert their effect by interfering with the structural crosslinking of peptidoglycans in bacterial cell walls. Over the past decades, a rapid increase in the number of beta-lactam-resistant clinical isolates is observed. Bacterial resistance to beta-lactam antibiotics can be achieved by any of the following strategies: producing inactivating enzymes called beta-lactamases, altering the beta-lactam targets of penicillin-binding proteins (PBPs), reducing transport of beta-lactams into the periplasmic space via changes in porins, and using the mechanisms for exclusion of beta-lactams by way of efflux pumps. Resistance may result from intrinsic properties of organisms, through gene mutations, and through plasmid- and transposon-specified genes.

Interactions and regulation (reference wiring, genes placed by orthology):
* Key: -> activation, -| inhibition, => induced expression, =| repressed expression, --- binding, -+- dissociation, ..> indirect effect, -/- lost interaction, ... state change.
* beta-Lactam antibiotics -| D1092_04100 [mrcA]/D1092_01620 [mrcA]; D1092_05670 [ftsI]; D1092_05335 [tolC]

Genes:
* D1092_05335: TolC family outer membrane protein [K12340]
* D1092_04100: penicillin-binding protein 1A [K05366; EC 2.4.99.28, 3.4.16.4]
* D1092_01620: PBP1A family penicillin-binding protein [K05366; EC 2.4.99.28, 3.4.16.4]
* D1092_05670: penicillin-binding protein 2 [K03587; EC 3.4.16.4]
